# Cellular respiration > pyruvate oxidation > mitochondrial pyruvate dehydrogenase complex > regulation > pyruvate dehydrogenase kinase

Organism: Olea europaea
Source: MapMan bin assignment (PLAZA 5.0)

Genes assigned to this bin (2):
- Oeu022704.1
- Oeu037626.1

Identifier: 2.2.1.4.1
Parent bin: Cellular respiration > pyruvate oxidation > mitochondrial pyruvate dehydrogenase complex > regulation
